Organism: Roseomonas gilardii U14-5, genome GCF_001941945.1 (Alphaproteobacteria); 6 of 9 orthologous groups of one pathway present.

- FolE, GTP cyclohydrolase I (COG0302; EC 3.5.4.16): RGI145_RS04865 (WP_075797470.1, 209 aa)
  GTP + H2O = 7,8-dihydroneopterin 3'-triphosphate + formate + H(+)
- PhoA, Alkaline phosphatase (COG1785; EC 3.1.3.1): RGI145_RS16640 (WP_075799236.1, 582 aa)
  a phosphate monoester + H2O = an alcohol + phosphate
- FolB, Dihydroneopterin aldolase (COG1539; EC 4.1.2.25): RGI145_RS14170 (WP_083670723.1, 165 aa)
  7,8-dihydroneopterin = 6-hydroxymethyl-7,8-dihydropterin + glycolaldehyde
- FolK, 7,8-dihydro-6-hydroxymethylpterin-pyrophosphokinase (COG0801; EC 2.7.6.3): RGI145_RS08970 (WP_075798087.1, 174 aa)
  6-hydroxymethyl-7,8-dihydropterin + ATP = (7,8-dihydropterin-6-yl)methyl diphosphate + AMP + H(+)
- FolP, Dihydropteroate synthase (COG0294; EC 2.5.1.15): RGI145_RS10805 (WP_075799991.1, 348 aa)
  (7,8-dihydropterin-6-yl)methyl diphosphate + 4-aminobenzoate = 7,8-dihydropteroate + diphosphate
- FolC, Folylpolyglutamate synthase/Dihydrofolate synthase (COG0285; EC 6.3.2.12;EC 6.3.2.17): RGI145_RS19255 (WP_156878687.1, 447 aa)
  7,8-dihydropteroate + L-glutamate + ATP = 7,8-dihydrofolate + ADP + phosphate + H(+); (6S)-5,6,7,8-tetrahydrofolyl-(gamma-L-Glu)(n) + L-glutamate + ATP = (6S)-5,6,7,8-tetrahydrofolyl-(gamma-L-Glu)(n+1) + ADP + phosphate + H(+)
Not found in this genome: FolE2 (COG1469), NIF3 (COG0327), FolA (COG0262)

Pathway or system: Folate biosynthesis.
